One subsystem of EMBL GEMs Sphingomonas echinoides ATCC 14820, a genome-scale metabolic model of Sphingomonas echinoides ATCC 14820: 13 reactions and 22 genes.
The model file names no subsystems; reactions are grouped by the subsystem or pathway that their identifiers have in BiGG, VMH, KEGG or MetaCyc, so a group may be only a fragment of its pathway.

1. Alanyl aminopeptidase (cys-gly), EC 3.4.13.18
   Cys-Gly + H2O → L-Cysteine + Glycine  (cytosol)
   Genes: WP_010402728.1 or WP_010402813.1 or WP_010402944.1 or WP_010406055.1 or WP_010408137.1

2. Cysteine synthase  Thiosulfate, EC 2.5.1.47, 2.5.1.49, 4.2.99.8
   O-Acetyl-L-serine + Reduced thioredoxin + Thiosulfate ⇌ Acetate + L-Cysteine + H+ + Sulfite + Oxidized thioredoxin  (cytosol)
   Genes: WP_010408554.1

3. Cysteine Desulfhydrase, EC 4.4.1.8
   L-Cysteine + H2O → Hydrogen sulfide + Ammonium + Pyruvate  (cytosol)
   Genes: WP_010404448.1 or WP_010406642.1

4. Cysteine synthase, EC 2.5.1.65
   O-Acetyl-L-serine + Hydrogen sulfide → Acetate + L-Cysteine + H+  (cytosol)
   Genes: WP_010404025.1 or WP_010408554.1

5. Cysteine desulfurase
   L-Cysteine → L-Alanine + Sulfur  (cytosol)
   Genes: WP_010402944.1

6. Cysteine synthase, EC 2.5.1.47, 2.5.1.65
   O-Acetyl-L-serine + Hydrogen sulfide → Acetate + L-Cysteine  (cytosol)
   Genes: WP_010408554.1

7. Sulfate adenyltransferase, EC 2.7.7.4
   ATP + GTP + H2O + Sulfate → Adenosine 5'-phosphosulfate + GDP + Phosphate + Diphosphate  (cytosol)
   Genes: WP_010403740.1 or (WP_010405996.1 and WP_010408502.1) or (WP_010408502.1 and WP_083834188.1)

8. Adenylyl-sulfate kinase, EC 2.7.1.25
   Adenosine 5'-phosphosulfate + ATP → ADP + H+ + 3'-Phosphoadenylyl sulfate  (cytosol)

9. Phosphoadenylyl-sulfate reductase (thioredoxin), EC 1.8.4.8
   3'-Phosphoadenylyl sulfate + Reduced thioredoxin → 2 H+ + Adenosine 3',5'-bisphosphate + Sulfite + Oxidized thioredoxin  (cytosol)
   Genes: WP_010402847.1 or WP_029622466.1

10. 3',5'-bisphosphate nucleotidase, EC 3.1.3.7
   H2O + Adenosine 3',5'-bisphosphate → AMP + Phosphate  (cytosol)
   Genes: WP_010402825.1 or WP_010404289.1

11. Phosphoadenylyl-sulfate reductase (glutaredoxin), EC 1.8.4.8
   Glutaredoxin (reduced) + 3'-Phosphoadenylyl sulfate → Glutaredoxin (oxidized) + 2 H+ + Adenosine 3',5'-bisphosphate + Sulfite  (cytosol)
   Genes: WP_010402645.1 or WP_010402807.1

12. Serine O-acetyltransferase, EC 2.3.1.30
   Acetyl-CoA + L-Serine ⇌ O-Acetyl-L-serine + CoA  (cytosol)
   Genes: WP_010403115.1 or WP_010403425.1

13. O-acetyl-L-serine sulfhydrylase, EC 2.5.1.47
   O-Acetyl-L-serine + Thiosulfate → Acetate + S-Sulfo-L-cysteine  (cytosol)
   Genes: WP_010405385.1 or WP_010408554.1

Genes: WP_010408554.1, WP_010402728.1, WP_010402813.1, WP_010402944.1, WP_010406055.1, WP_010408137.1, WP_010402825.1, WP_010404289.1, WP_010404448.1, WP_010406642.1, WP_010404025.1, WP_010402847.1, WP_029622466.1, WP_010402645.1, WP_010402807.1, WP_010403740.1, WP_010405996.1, WP_010408502.1, WP_083834188.1, WP_010403115.1, WP_010403425.1, WP_010405385.1

Subsystem: Cysteine Metabolism